L-histidine degradation into L-glutamate in Stenotrophomonas pictorum JCM 9942

Class: Amino-acid degradation. Proteins placed by automatic annotation (unreviewed entries).

Sub-pathway: N-formimidoyl-L-glutamate from L-histidine
Step 1 of 3: histidine ammonia-lyase (EC 4.3.1.3). Genes: hutH (ARC78_14040, A0A0R0A3T7)
  L-histidine = trans-urocanate + NH4(+) [RHEA:21232]
Step 2 of 3: urocanate hydratase (EC 4.2.1.49). Genes: ARC78_11005 (A0A0R0AK41)
  4-imidazolone-5-propanoate = trans-urocanate + H2O [RHEA:13101]
Step 3 of 3: imidazolonepropionase (EC 3.5.2.7). Genes: hutI (ARC78_14035, A0A0R0ACZ9)
  4-imidazolone-5-propanoate + H2O = N-formimidoyl-L-glutamate [RHEA:23660]
